A KEGG organism pathway
Organism: Zonotrichia leucophrys gambelii (white-crowned sparrow) (Eukaryotes > Animals > Birds > Passeriformes)
Derived from the reference map by orthology, which does not show that the pathway is active here.
Only part of this genome's gene assignments is listed here.

## Reactions
* 2-Aminoethylphosphonate => CMP-2-aminoethylphosphonate. CTP + 2-Aminoethylphosphonate <=> Diphosphate + CMP-2-aminoethylphosphonate (R04247, EC 2.7.7.14). Catalysed by ethanolamine-phosphate cytidylyltransferase: PCYT2 (135455286).
* CMP-2-aminoethylphosphonate => Diacylglyceryl-2-aminoethylphosphonate. CMP-2-aminoethylphosphonate + 1,2-Diacyl-sn-glycerol <=> CMP + Diacylglyceryl-2-aminoethylphosphonate (R04920, EC 2.7.8.1). Catalysed by ethanolaminephosphotransferase: 135444418, SELENOI (135446266); choline/ethanolamine phosphotransferase: CEPT1 (135458261).
* N-Trimethyl-2-aminoethylphosphonate => CMP-N-trimethyl-2-aminoethylphosphonate. CTP + N-Trimethyl-2-aminoethylphosphonate <=> Diphosphate + CMP-N-trimethyl-2-aminoethylphosphonate (R02590, EC 2.7.7.15). Catalysed by choline-phosphate cytidylyltransferase: PCYT1B (135445017), PCYT1A (135451779).
* CMP-N-trimethyl-2-aminoethylphosphonate => Diacylglyceryl-N-trimethyl-2-aminoethylphosphonate. CMP-N-trimethyl-2-aminoethylphosphonate + 1,2-Diacyl-sn-glycerol <=> CMP + Diacylglyceryl-N-trimethyl-2-aminoethylphosphonate (R04922, EC 2.7.8.2). Catalysed by diacylglycerol cholinephosphotransferase: CHPT1 (135460406); choline/ethanolamine phosphotransferase: CEPT1.

The pathway described above: Phosphonate and phosphinate metabolism - Zonotrichia leucophrys gambelii (white-crowned sparrow)
KEGG pathway zle00440
Class: Metabolism > Metabolism of other amino acids
